Murein Recycling in Magnetovibrio blakemorei MV 1
Subsystem of EMBL GEMs Magnetovibrio blakemorei MV 1, a genome-scale metabolic model of Magnetovibrio blakemorei MV 1. It holds 25 reactions and 17 genes.
The model file names no subsystems; reactions are grouped by the subsystem or pathway that their identifiers have in BiGG, VMH, KEGG or MetaCyc, so a group may be only a fragment of its pathway.

- D-Alanyl-D-alanine + H2O -> 2 D-Alanine in the cytosol. D-alanine-D-alanine dipeptidase (EC 3.4.13.22), encoded by WP_069959309.1.
- H2O + Three disacharide linked murein units (tetrapeptide crosslinked tetrapeptide (A2pm->D-ala) & tetrapeptide corsslinked tetrapeptide (A2pm->D-ala)) (middle of chain) -> Three disacharide linked murein units (tetrapeptide crosslinked tetrapeptide (A2pm->D-ala), one uncrosslinked tetrapaptide) (middle of chain) in the periplasm. Murein D,D-endopeptidase (murein4px4px4p) (periplasm), no gene assigned.
- Three disacharide linked murein units (tetrapeptide crosslinked tetrapeptide (A2pm->D-ala), one uncrosslinked tetrapaptide) (middle of chain) -> N-Acetyl-D-glucosamine(anhydrous)N-Acetylmuramyl-tetrapeptide + Two disacharide linked murein units, tetrapeptide corsslinked tetrapeptide (A2pm->D-ala) (middle of chain) in the periplasm. Murein lytic transglycosylase (murein4px4p4p) (periplasm), encoded by WP_069959173.1 or WP_069959268.1 or WP_084004895.1.
- N-Acetyl-D-glucosamine(anhydrous)N-Acetylmuramyl-tetrapeptide + H2O -> L-alanine-D-glutamate-meso-2,6-diaminoheptanedioate-D-alanine + N-Acetyl-D-glucosamine(anhydrous)N-Acetylmuramic acid in the periplasm. N-Acetyl-D-glucosamine(anhydrous)N-Acetylmuramyl-tetrapeptide amidase (periplasm), encoded by WP_069956532.1.
- ATP [cytosol] + H2O [cytosol] + L-alanine-D-glutamate-meso-2,6-diaminoheptanedioate-D-alanine [periplasm] -> L-alanine-D-glutamate-meso-2,6-diaminoheptanedioate-D-alanine [cytosol] + ADP [cytosol] + H+ [cytosol] + Phosphate [cytosol]. Tetrapeptide (LalaDgluMdapDala) transport via ABC system (periplasm), no gene assigned.
- L-alanine-D-glutamate-meso-2,6-diaminoheptanedioate-D-alanine + H2O -> L-alanine-D-glutamate-meso-2,6-diaminoheptanedioate + D-Alanine in the cytosol. Tetrapeptide L,D-carboxypeptidase, no gene assigned.
- L-alanine-D-glutamate-meso-2,6-diaminoheptanedioate + ATP + UDP-N-acetylmuramate -> ADP + H+ + Phosphate + UDP-N-acetylmuramoyl-L-alanyl-D-gamma-glutamyl-meso-2,6-diaminopimelate in the cytosol. UDP-N-acetylmuramate:L-alanyl-gamma-D-glutamyl-meso-diaminopimelate ligase, no gene assigned.
- N-Acetyl-D-glucosamine(anhydrous)N-Acetylmuramic acid [periplasm] + H+ [periplasm] -> N-Acetyl-D-glucosamine(anhydrous)N-Acetylmuramic acid [cytosol] + H+ [cytosol]. GlcNAc-anhMurNAc transport in via proton symport (periplasm), encoded by WP_069959326.1.
- N-Acetyl-D-glucosamine(anhydrous)N-Acetylmuramic acid + H2O -> N-Acetyl-D-glucosamine + 1,6-anhydrous-N-Acetylmuramate in the cytosol. N-Acetyl-D-glucosamine(anhydrous)N-Acetylmuramyl beta -1,4-N-acetylglucosaminidase, encoded by WP_084005451.1.
- N-Acetyl-D-glucosamine + ATP -> N-Acetyl-D-glucosamine 6-phosphate + ADP + H+ in the cytosol. N-acetylglucosamine kinase (EC 2.7.1.59), no gene assigned.
- 1,6-anhydrous-N-Acetylmuramate + ATP + H2O -> N-acetylmuramate 6-phosphate + ADP + H+ in the cytosol. 1,6-anhydrous-N-Acetylmuramate kinase, encoded by WP_069958929.1.
- N-Acetyl-D-glucosamine(anhydrous)N-Acetylmuramyl-tetrapeptide [periplasm] + H+ [periplasm] -> N-Acetyl-D-glucosamine(anhydrous)N-Acetylmuramyl-tetrapeptide [cytosol] + H+ [cytosol]. GlcNAc-anhMurNAc tetrapeptide transport in via proton symport (periplasm), encoded by WP_069959326.1.
- N-Acetyl-D-glucosamine(anhydrous)N-Acetylmuramyl-tetrapeptide + H2O -> L-alanine-D-glutamate-meso-2,6-diaminoheptanedioate-D-alanine + N-Acetyl-D-glucosamine(anhydrous)N-Acetylmuramic acid in the cytosol. N-Acetyl-D-glucosamine(anhydrous)N-Acetylmuramyl-tetrapeptide amidase, encoded by WP_069957494.1.
- N-Acetyl-D-glucosamine(anhydrous)N-Acetylmuramyl-tetrapeptide + H2O -> N-Acetyl-D-glucosamine + 1,6-anhydrous-N-Acetylmuramyl-tetrapeptide in the cytosol. N-Acetyl-D-glucosamine(anhydrous)N-Acetylmuramyl-tetrapeptide beta -1,4-N-acetylglucosaminidase, encoded by WP_084005451.1.
- 1,6-anhydrous-N-Acetylmuramyl-tetrapeptide + H2O -> L-alanine-D-glutamate-meso-2,6-diaminoheptanedioate-D-alanine + 1,6-anhydrous-N-Acetylmuramate in the cytosol. Anhydrous-N-Acetylmuramyl-tetrapeptide amidase, encoded by WP_069957494.1.
- H2O + Two disacharide linked murein units, tetrapeptide corsslinked tetrapeptide (A2pm->D-ala) (middle of chain) -> Two linked disacharide tetrapeptide murein units (uncrosslinked, middle of chain) in the periplasm. Murein D,D-endopeptidase (murein4px4p) (periplasm), no gene assigned.
- Two linked disacharide tetrapeptide murein units (uncrosslinked, middle of chain) -> 2 N-Acetyl-D-glucosamine(anhydrous)N-Acetylmuramyl-tetrapeptide in the periplasm. Murein lytic transglycosylase (murein4p4p) (periplasm), encoded by WP_069959173.1 or WP_069959268.1 or WP_084004895.1.
- H2O + Two disacharide linked murein units, tripeptide crosslinked tripeptide (A2pm->A2pm) (middle of chain) -> Two linked disacharide tripeptide murein units (uncrosslinked, middle of chain) in the periplasm. Murein L,D-endopeptidase (murein3px3p) (periplasm), encoded by WP_069956414.1 or WP_069956555.1 or WP_069956805.1 or WP_069957710.1 or WP_084005063.1 or WP_084005203.1 or WP_084005372.1 or WP_084005449.1.
- Two linked disacharide tripeptide murein units (uncrosslinked, middle of chain) -> 2 N-Acetyl-D-glucosamine(anhydrous)N-Acetylmuramyl-tripeptide in the periplasm. Murein lytic transglycosylase (murein3p3p) (periplasm), encoded by WP_069959173.1 or WP_069959268.1 or WP_084004895.1.
- N-Acetyl-D-glucosamine(anhydrous)N-Acetylmuramyl-tripeptide [periplasm] + H+ [periplasm] -> N-Acetyl-D-glucosamine(anhydrous)N-Acetylmuramyl-tripeptide [cytosol] + H+ [cytosol]. GlcNAc-anhMurNAc tripeptide transport in via proton symport (periplasm), encoded by WP_069959326.1.
- N-Acetyl-D-glucosamine(anhydrous)N-Acetylmuramyl-tripeptide + H2O -> L-alanine-D-glutamate-meso-2,6-diaminoheptanedioate + N-Acetyl-D-glucosamine(anhydrous)N-Acetylmuramic acid in the cytosol. N-Acetyl-D-glucosamine(anhydrous)N-Acetylmuramyl-tripeptide amidase, encoded by WP_069957494.1.
- N-Acetyl-D-glucosamine(anhydrous)N-Acetylmuramyl-tripeptide + H2O -> N-Acetyl-D-glucosamine + 1,6-anhydrous-N-Acetylmuramyl-tripeptide in the cytosol. N-Acetyl-D-glucosamine(anhydrous)N-Acetylmuramyl-tripeptide beta -1,4-N-acetylglucosaminidase, encoded by WP_084005451.1.
- 1,6-anhydrous-N-Acetylmuramyl-tripeptide + H2O -> L-alanine-D-glutamate-meso-2,6-diaminoheptanedioate + 1,6-anhydrous-N-Acetylmuramate in the cytosol. Anhydrous-N-Acetylmuramyl-tripeptide amidase, encoded by WP_069957494.1.
- H2O + Two disacharide linked murein units, pentapeptide corsslinked tripeptide (A2pm->A2pm) (middle of chain) -> Two linked disacharide pentapeptide and tripeptide murein units (uncrosslinked, middle of chain) in the periplasm. Murein L,D-endopeptidase (murein5px3p) (periplasm), encoded by WP_069956414.1 or WP_069956555.1 or WP_069956805.1 or WP_069957710.1 or WP_084005063.1 or WP_084005203.1 or WP_084005372.1 or WP_084005449.1.
- Two linked disacharide tetrapeptide and tripeptide murein units (uncrosslinked, middle of chain) -> N-Acetyl-D-glucosamine(anhydrous)N-Acetylmuramyl-tripeptide + N-Acetyl-D-glucosamine(anhydrous)N-Acetylmuramyl-tetrapeptide in the periplasm. Murein lytic transglycosylase (murein4p3p) (periplasm), encoded by WP_069959173.1 or WP_069959268.1 or WP_084004895.1.